# Bacterial secretion system - Halapricum salinum
KEGG pathway hsn03070
Organism: Halapricum salinum (Prokaryotes > Archaea > Methanobacteriota > Halapricum)
Genes are placed on KEGG's reference pathway by orthology. The organism may not use every step.
Class: Environmental Information Processing > Membrane transport

Genes
* DV733_02035: preprotein translocase subunit SecD [K03072]
* DV733_02040: protein translocase subunit SecF [K03074]
* secY (DV733_00030): preprotein translocase subunit SecY [K03076]
* DV733_06410: signal recognition particle-docking protein FtsY [K03110]
* DV733_06435: signal recognition particle protein [K03106; EC 3.6.5.4]
* tatA (DV733_14935): twin-arginine translocase TatA/TatE family subunit [K03116]
* DV733_11560: preprotein translocase subunit TatC [K03118]
* DV733_11565: preprotein translocase subunit TatC [K03118]
